L-arginine biosynthesis in Bacteroides nordii CL02T12C05

Class: Amino-acid biosynthesis. Proteins placed by automatic annotation (unreviewed entries).

Sub-pathway: N(2)-acetyl-L-ornithine from L-glutamate
Step 2 of 4: acetylglutamate kinase (EC 2.7.2.8). Genes: argB (HMPREF1068_00507, I8XTQ2)
  N-acetyl-L-glutamate + ATP = N-acetyl-L-glutamyl 5-phosphate + ADP [RHEA:14629]
Step 3 of 4: N-acetyl-gamma-glutamyl-phosphate reductase (EC 1.2.1.38). Genes: argC (HMPREF1068_00799, I9H2E5)
  N-acetyl-L-glutamate 5-semialdehyde + phosphate + NADP(+) = N-acetyl-L-glutamyl 5-phosphate + NADPH + H(+) [RHEA:21588]

Sub-pathway: carbamoyl phosphate from bicarbonate
Step 1 of 1: carbamoyl-phosphate synthase (glutamine-hydrolyzing) (EC 6.3.5.5). Genes: carA (HMPREF1068_02036, I9GZA3)
  hydrogencarbonate + L-glutamine + 2 ATP + H2O = carbamoyl phosphate + L-glutamate + 2 ADP + phosphate + 2 H(+) [RHEA:18633]
  L-glutamine + H2O = L-glutamate + NH4(+) [RHEA:15889]

Sub-pathway: L-arginine from L-ornithine and carbamoyl phosphate
Step 3 of 3: argininosuccinate lyase (EC 4.3.2.1). Genes: argH (HMPREF1068_00773, I9SDG5)
  2-(N(omega)-L-arginino)succinate = fumarate + L-arginine [RHEA:24020]

Not placed at a step:
Member: N-succinylornithine carbamoyltransferase (EC 2.1.3.11). Genes: argF' (HMPREF1068_00754, I9H2A2)
  N(2)-succinyl-L-ornithine + carbamoyl phosphate = N(2)-succinyl-L-citrulline + phosphate + H(+) [RHEA:25884]
Other members. Genes: HMPREF1068_00800 (I8XRS9), argR (HMPREF1068_00802, I8XU87)
